Penicillin and cephalosporin biosynthesis - Emticicia oligotrophica
KEGG pathway eol00311
Organism: Emticicia oligotrophica (Prokaryotes > Bacteria > Bacteroidota > Emticicia)
Derived from the reference map by orthology, which does not show that the pathway is active here.
Only part of this genome's gene assignments is listed here.
Class: Metabolism > Biosynthesis of other secondary metabolites

Penicillins (Penams) and cephalosporins (cephems) are beta-lactam antibiotics containing 6-aminopenicillanate (6-APA) and 7-aminocephalosporanate (7-ACA) nuclei, respectively. 6-APA and 7-ACA are key intermediates for a variety of semisynthetic penicillin and cephalosporin derivatives. Penicillins are produced only by fungi, while cephalosporins (including cephamycins) are produced by fungi and bacteria. Both antibiotics are synthesized from L-2-aminoadipate, L-cysteine and L-valine through a common pathway. It starts with the condensation of these three amino acids by the non-ribosomal peptide synthetase to form the tripeptide delta-(L-2-aminoadipyl)-L-cysteinyl-D-valine (ACV). The linear ACV tripeptide is then converted to bicyclic isopenicillin N by isopenicillin N synthase, in which the beta-lactam ring is formed. Isopenicillin N is the branch point of penicillin and cephalosporin pathways.

Reactions
* Cephalosporin C => Deacetylcephalosporin C. Cephalosporin C + H2O <=> Deacetylcephalosporin C + Acetate (R03062, EC 3.1.1.41). Catalysed by cephalosporin-C deacetylase: Emtol_2006.
* Penicillin => 6-Aminopenicillanate. Penicillin + H2O <=> Carboxylate + 6-Aminopenicillanate (R02170, EC 3.5.1.11). Catalysed by penicillin G amidase: Emtol_0543, Emtol_1546, Emtol_2393.
* Penicillin => Penicilloic acid. Penicillin + H2O <=> Penicilloic acid (R06363, EC 3.5.2.6). Catalysed by beta-lactamase class A: Emtol_0442, Emtol_0833, Emtol_3080.
